One subsystem of EMBL GEMs Sideroxydans lithotrophicus ES 1, a genome-scale metabolic model of Sideroxydans lithotrophicus ES 1: 3 reactions and 5 genes.
The model file names no subsystems; reactions are grouped by the subsystem or pathway that their identifiers have in BiGG, VMH, KEGG or MetaCyc, so a group may be only a fragment of its pathway.

- FAD + Glycerol 3-phosphate -> Dihydroxyacetone phosphate + FADH2 in the cytosol. Glycerol-3-phosphate dehydrogenase (FAD) (EC 1.1.99.5), encoded by WP_013030582.1.
- ATP + Phosphate + Pyruvate -> AMP + H+ + Phosphoenolpyruvate + Diphosphate in the cytosol. Pyruvate,phosphate dikinase. (EC 2.7.9.1), encoded by WP_013029060.1.
- CO2 + H2O + D-Ribulose 1,5-bisphosphate -> 2 3-Phospho-D-glycerate + 2 H+ in the cytosol. Ribulose-bisphosphate carboxylase (EC 4.1.1.39), encoded by WP_013028163.1 or (WP_013029121.1 and WP_013029122.1).

Genes: WP_013030582.1, WP_013029060.1, WP_013028163.1, WP_013029121.1, WP_013029122.1

Subsystem: Central Metabolism